# Protein homeostasis > proteolysis > metallopeptidase activities > FtsH endopeptidase activities > FtsH plastidial protease complexes > component FtsH7/9

Organism: Marchantia polymorpha
Source: MapMan bin assignment (PLAZA 5.0)

Genes assigned to this bin (1):
- Mapoly0001s0318

Identifier: 19.4.5.8.2.2
Parent bin: Protein homeostasis > proteolysis > metallopeptidase activities > FtsH endopeptidase activities > FtsH plastidial protease complexes
